# Lysine biosynthesis - Shewanella aegiceratis
KEGG pathway saeg00300
Organism: Shewanella aegiceratis (Prokaryotes > Bacteria > other Gammaproteobacteria > Shewanella)
Derived from the reference map by orthology, which does not show that the pathway is active here.
Class: Metabolism > Amino acid metabolism

Lysine biosynthesis, succinyl-DAP pathway, aspartate => lysine (module M00016, complete in this genome)
(1) L-Aspartate => 4-Phospho-L-aspartate. ATP + L-Aspartate <=> ADP + 4-Phospho-L-aspartate (R00480, EC 2.7.2.4). Catalysed by aspartate kinase: lysC (K0H80_03960); bifunctional aspartokinase / homoserine dehydrogenase 1: thrA (K0H80_05370); bifunctional aspartokinase / homoserine dehydrogenase 2: K0H80_02625.
(2) 4-Phospho-L-aspartate => L-Aspartate 4-semialdehyde. L-Aspartate 4-semialdehyde + Orthophosphate + NADP+ <=> 4-Phospho-L-aspartate + NADPH + H+ (R02291, EC 1.2.1.11). Catalysed by aspartate-semialdehyde dehydrogenase: K0H80_11770.
(3) L-Aspartate 4-semialdehyde => (2S,4S)-4-Hydroxy-2,3,4,5-tetrahydrodipicolinate. L-Aspartate 4-semialdehyde + Pyruvate <=> (2S,4S)-4-Hydroxy-2,3,4,5-tetrahydrodipicolinate + H2O (R10147, EC 4.3.3.7). Catalysed by 4-hydroxy-tetrahydrodipicolinate synthase: dapA (K0H80_09395).
(4) (2S,4S)-4-Hydroxy-2,3,4,5-tetrahydrodipicolinate => 2,3,4,5-Tetrahydrodipicolinate. 2,3,4,5-Tetrahydrodipicolinate + NAD+ + H2O <=> (2S,4S)-4-Hydroxy-2,3,4,5-tetrahydrodipicolinate + NADH + H+ (R04198, EC 1.17.1.8). Catalysed by 4-hydroxy-tetrahydrodipicolinate reductase: dapB (K0H80_14510). Alternatively: 2,3,4,5-Tetrahydrodipicolinate + NADP+ + H2O <=> (2S,4S)-4-Hydroxy-2,3,4,5-tetrahydrodipicolinate + NADPH + H+ (R04199, EC 1.17.1.8). Catalysed by 4-hydroxy-tetrahydrodipicolinate reductase: dapB.
(5) 2,3,4,5-Tetrahydrodipicolinate => N-Succinyl-2-L-amino-6-oxoheptanedioate. Succinyl-CoA + 2,3,4,5-Tetrahydrodipicolinate + H2O <=> CoA + N-Succinyl-2-L-amino-6-oxoheptanedioate (R04365, EC 2.3.1.117). Catalysed by 2,3,4,5-tetrahydropyridine-2,6-dicarboxylate N-succinyltransferase: dapD (K0H80_13475).
(6) N-Succinyl-2-L-amino-6-oxoheptanedioate <=> N-Succinyl-LL-2,6-diaminoheptanedioate. N-Succinyl-LL-2,6-diaminoheptanedioate + 2-Oxoglutarate <=> N-Succinyl-2-L-amino-6-oxoheptanedioate + L-Glutamate (R04475, EC 2.6.1.17). Catalysed by acetylornithine/N-succinyldiaminopimelate aminotransferase: K0H80_02940.
(7) N-Succinyl-LL-2,6-diaminoheptanedioate => LL-2,6-Diaminoheptanedioate. N-Succinyl-LL-2,6-diaminoheptanedioate + H2O <=> Succinate + LL-2,6-Diaminoheptanedioate (R02734, EC 3.5.1.18). Catalysed by succinyl-diaminopimelate desuccinylase: dapE (K0H80_09465), dapE (K0H80_14265).
(8) LL-2,6-Diaminoheptanedioate <=> meso-2,6-Diaminoheptanedioate (R02735, EC 5.1.1.7). Catalysed by diaminopimelate epimerase: dapF (K0H80_01625).
(9) meso-2,6-Diaminoheptanedioate => L-Lysine. meso-2,6-Diaminoheptanedioate <=> L-Lysine + CO2 (R00451, EC 4.1.1.20). Catalysed by diaminopimelate decarboxylase: lysA (K0H80_01620).

Further reactions
- meso-2,6-Diaminoheptanedioate => UDP-N-acetylmuramoyl-L-alanyl-gamma-D-glutamyl-meso-2,6-diaminopimelate. ATP + UDP-N-acetylmuramoyl-L-alanyl-D-glutamate + meso-2,6-Diaminoheptanedioate <=> ADP + Orthophosphate + UDP-N-acetylmuramoyl-L-alanyl-gamma-D-glutamyl-meso-2,6-diaminopimelate (R02788, EC 6.3.2.13). Catalysed by UDP-N-acetylmuramoyl-L-alanyl-D-glutamate--2,6-diaminopimelate ligase: murE (K0H80_17695).
- UDP-N-acetylmuramoyl-L-alanyl-gamma-D-glutamyl-meso-2,6-diaminopimelate => UDP-N-acetylmuramoyl-L-alanyl-D-glutamyl-6-carboxy-L-lysyl-D-alanyl-D-alanine. ATP + UDP-N-acetylmuramoyl-L-alanyl-gamma-D-glutamyl-meso-2,6-diaminopimelate + D-Alanyl-D-alanine <=> ADP + Orthophosphate + UDP-N-acetylmuramoyl-L-alanyl-D-glutamyl-6-carboxy-L-lysyl-D-alanyl-D-alanine (R04617, EC 6.3.2.10). Catalysed by UDP-N-acetylmuramoyl-tripeptide--D-alanyl-D-alanine ligase: murF (K0H80_17690).
- L-Homoserine <=> L-Aspartate 4-semialdehyde. L-Homoserine + NAD+ <=> L-Aspartate 4-semialdehyde + NADH + H+ (R01773, EC 1.1.1.3). Catalysed by bifunctional aspartokinase / homoserine dehydrogenase 1: thrA; bifunctional aspartokinase / homoserine dehydrogenase 2: K0H80_02625.
- L-Homoserine <=> L-Aspartate 4-semialdehyde. L-Homoserine + NADP+ <=> L-Aspartate 4-semialdehyde + NADPH + H+ (R01775, EC 1.1.1.3). Catalysed by bifunctional aspartokinase / homoserine dehydrogenase 1: thrA; bifunctional aspartokinase / homoserine dehydrogenase 2: K0H80_02625.

Modules complete in this genome
- Lysine biosynthesis, succinyl-DAP pathway, aspartate => lysine (M00016)
